Organism: Clostridium saccharobutylicum DSM 13864. Proteins placed by automatic annotation (unreviewed entries).

Sub-pathway: AMP from ADP
Step 1 of 1: adenylate kinase (EC 2.7.4.3). Genes: adk (CLSA_c02230, U5MKY8)
  AMP + ATP = 2 ADP [RHEA:12973]

Sub-pathway: AMP from adenine
Step 1 of 1: adenine phosphoribosyltransferase (EC 2.4.2.7). Genes: apt (CLSA_c28700, U5MTH1)
  AMP + diphosphate = 5-phospho-alpha-D-ribose 1-diphosphate + adenine [RHEA:16609]

Pathway: AMP biosynthesis via salvage pathway (purine metabolism) in Clostridium saccharobutylicum DSM 13864.
